Organism: Serpula lacrymans var. lacrymans S7.3. Proteins placed by automatic annotation (unreviewed entries).

Sub-pathway: CDP-diacylglycerol from sn-glycerol 3-phosphate
Step 3 of 3: phosphatidate cytidylyltransferase (EC 2.7.7.41). Genes: SERLA73DRAFT_179897 (F8PUW7)
  a 1,2-diacyl-sn-glycero-3-phosphate + CTP + H(+) = a CDP-1,2-diacyl-sn-glycerol + diphosphate [RHEA:16229]

Not placed at a step:
Other members. Genes: SERLA73DRAFT_109095 (F8Q0M9)

Pathway: CDP-diacylglycerol biosynthesis (phospholipid metabolism) in Serpula lacrymans var. lacrymans S7.3.
